Vitamin B12 metabolism in Eggerthella lenta C592
Subsystem of AGORA2 Eggerthella lenta C592, a genome-scale metabolic model of Eggerthella lenta C592, version 2.01. It holds 10 reactions and 6 genes.

1. Cobinamide adenyltransferase, EC 2.5.1.17
   ATP + Cobinamide + H+ <=> Adenosyl cobinamide + triphosphate(5-)  (cytosol)
   Genes: Eggerthella_lenta_C592.CDS.2252_CDS or Eggerthella_lenta_C592.CDS.2252

2. Adenosyl cobinamide kinase, EC 2.7.1.156
   Adenosyl cobinamide + ATP => Adenosyl cobinamide phosphate + ADP + H+  (cytosol)

3. Adenosyl cobinamide phosphate guanyltransferase, EC 2.7.1.156
   Adenosyl cobinamide phosphate + GTP + H+ => Adenosine-GDP-cobinamide + Diphosphate  (cytosol)

4. Adenosylcobalamin 5-phosphate synthase, EC 3.1.3.73
   Adenosine-GDP-cobinamide + N1-(alpha-D-ribosyl)-5,6-dimethylbenzimidazole => Adenosylcobalamin + GMP + H+  (cytosol)

5. Oxygen Independent coproporphyrinogen-III oxidase, EC 1.3.99.22
   2 S-Adenosyl-L-methionine + Coproporphyrinogen III => 2 CO2 + 2 5-Deoxyadenosine + 2 L-methionine + Protoporphyrinogen IX  (cytosol)

6. cob(I)yrinic acid a,c-diamide adenosyltransferase, EC 2.5.1.17
   ATP + Cob(I)yrinate a,c diamide + H+ => Adenosyl cobyrinate diamide + triphosphate(5-)  (cytosol)
   Genes: Eggerthella_lenta_C592.CDS.2252 or Eggerthella_lenta_C592.CDS.2252_CDS

7. Cob(II)yrinate a,c-diamide synthase (glutamine-hydrolysing), EC 6.3.1.-
   2 ATP + Cobyrinate + 2 L-glutamine + H2O => 2 ADP + Cob(II)yrinate a,c diamide + 2 L-glutamate + H+ + Diphosphate  (cytosol)
   Genes: Eggerthella_lenta_C592.CDS.1150_CDS or Eggerthella_lenta_C592.CDS.1150

8. alpha-ribazole 5-phosphate phosphatase, EC 3.1.3.-
   N1-(5-Phospho-alpha-D-ribosyl)-5,6-dimethylbenzimidazole + H2O => phosphate + N1-(alpha-D-ribosyl)-5,6-dimethylbenzimidazole  (cytosol)

9. S adenosyl L methionine uroporphyrinogen III C methyltransferase
   S-Adenosyl-L-methionine + Uroporphyrinogen III <=> S-Adenosyl-L-homocysteine + H+ + Precorrin 1  (cytosol)
   Genes: Eggerthella_lenta_C592.CDS.1208 or Eggerthella_lenta_C592.CDS.1208_CDS

10. S adenosyl L methionine precorrin 1 C methyltransferase
   S-Adenosyl-L-methionine + Precorrin 1 <=> S-Adenosyl-L-homocysteine + dihydrosirohydrochlorin  (cytosol)
   Genes: Eggerthella_lenta_C592.CDS.1208_CDS or Eggerthella_lenta_C592.CDS.1208